One subsystem of AGORA2 Desulfitobacterium hafniense DP7, a genome-scale metabolic model of Desulfitobacterium hafniense DP7, version 2.01: 157 reactions and 17 genes (part 2 of 2).

- Glycerol 3-phosphate + proton + fa1coa,Iso-C14:0 CoA Isotetradecanoyl-CoA → 1-isotetradecanoyl-sn-glycerol 3-phosphate (12-methyl-tridecanoyl, iso-C14) + Coenzyme A in the cytosol. isotetradecanoyl-glycerol-3-phosphate O-acyltransferase (EC 2.3.1.15), encoded by (HMPREF0322_RS16945 or HMPREF0322_RS08210) and HMPREF0322_RS13860.
- 1-isotetradecanoyl-sn-glycerol 3-phosphate (12-methyl-tridecanoyl, iso-C14) + fa1coa,Iso-C14:0 CoA Isotetradecanoyl-CoA → Coenzyme A + proton + 1,2-diisotetradecanoyl-sn-glycerol 3-phosphate (12-methyl-tridecanoyl, iso-C14) in the cytosol. isotetradecanoyl-1-acylglycerol-3-phosphate O-acyltransferase (EC 2.3.1.51), encoded by HMPREF0322_RS08180.
- CTP + proton + 1,2-diisotetradecanoyl-sn-glycerol 3-phosphate (12-methyl-tridecanoyl, iso-C14) → CDP-1,2-diisotetradecanoylglycerol (12-methyl-tridecanoyl, iso-C14) + Diphosphate in the cytosol. isotetradecanoyl-phosphatidate cytidylyltransferase (EC 2.7.7.41), encoded by HMPREF0322_RS06900.
- CDP-1,2-diisotetradecanoylglycerol (12-methyl-tridecanoyl, iso-C14) + Glycerol 3-phosphate → CMP + proton + Phosphatidylglycerophosphate (12-methyltridecanoyl, iso-C14) in the cytosol. isotetradecanoyl-CDPdiacylglycerolsn-glycerol-3-phosphate 3-phosphatidyltransferase (EC 2.7.8.5), encoded by HMPREF0322_RS12625.
- CDP-1,2-diisotetradecanoylglycerol (12-methyl-tridecanoyl, iso-C14) + L-serine → CMP + proton + Phosphatidylserine (12-methyl-tridecanoyl, iso-C14) in the cytosol. isotetradecanoyl-CDPdiacylglycerol-serine O-phosphatidyltransferase (EC 2.7.8.8), encoded by HMPREF0322_RS10315.
- proton + Phosphatidylserine (12-methyl-tridecanoyl, iso-C14) → Carbon dioxide + Phosphatidylethanolamine (12-methyl-tridecanoyl, iso-C14) in the cytosol. isotetradecanoyl-phosphatidylserine decarboxylase (EC 4.1.1.65), encoded by HMPREF0322_RS07445.
- Glycerol 3-phosphate + proton + fa3coa,Iso-C15:0 CoA Isopentadecanoyl-CoA → 1-isopentadecanoyl-sn-glycerol 3-phosphate (13-methyl-tetradecanoyl, iso-C15) + Coenzyme A in the cytosol. isopentadecanoyl-glycerol-3-phosphate O-acyltransferase (EC 2.3.1.15), encoded by HMPREF0322_RS13860 and (HMPREF0322_RS16945 or HMPREF0322_RS08210).
- 1-isopentadecanoyl-sn-glycerol 3-phosphate (13-methyl-tetradecanoyl, iso-C15) + fa3coa,Iso-C15:0 CoA Isopentadecanoyl-CoA → Coenzyme A + proton + 1,2-diisopentadecanoyl-sn-glycerol 3-phosphate (13-methyl-tetradecanoyl, iso-C15) in the cytosol. isopentadecanoyl-1-acylglycerol-3-phosphate O-acyltransferase (EC 2.3.1.51), encoded by HMPREF0322_RS08180.
- CTP + proton + 1,2-diisopentadecanoyl-sn-glycerol 3-phosphate (13-methyl-tetradecanoyl, iso-C15) → CDP-1,2-diisopentadecanoylglycerol (13-methyl-tetradecanoyl, iso-C15) + Diphosphate in the cytosol. isopentadecanoyl-phosphatidate cytidylyltransferase (EC 2.7.7.41), encoded by HMPREF0322_RS06900.
- CDP-1,2-diisopentadecanoylglycerol (13-methyl-tetradecanoyl, iso-C15) + Glycerol 3-phosphate → CMP + proton + Phosphatidylglycerophosphate (13-methyltetradecanoyl, iso-C15) in the cytosol. isopentadecanoyl-CDPdiacylglycerolsn-glycerol-3-phosphate 3-phosphatidyltransferase (EC 2.7.8.5), encoded by HMPREF0322_RS12625.
- CDP-1,2-diisopentadecanoylglycerol (13-methyl-tetradecanoyl, iso-C15) + L-serine → CMP + proton + Phosphatidylserine (13-methyl-tetradecanoyl, iso-C15) in the cytosol. isopentadecanoyl-CDPdiacylglycerol-serine O-phosphatidyltransferase (EC 2.7.8.8), encoded by HMPREF0322_RS10315.
- proton + Phosphatidylserine (13-methyl-tetradecanoyl, iso-C15) → Carbon dioxide + Phosphatidylethanolamine (13-methyl-tetradecanoyl, iso-C15) in the cytosol. isopentadecanoyl-phosphatidylserine decarboxylase (EC 4.1.1.65), encoded by HMPREF0322_RS07445.
- Glycerol 3-phosphate + proton + fa6coa,Iso-C16:0 CoA Isohexadecanoyl-CoA → 1-isohexadecanoyl-sn-glycerol 3-phosphate (14-methyl-pentadecanoyl, iso-C16) + Coenzyme A in the cytosol. isohexadecanoyl-glycerol-3-phosphate O-acyltransferase (EC 2.3.1.15), encoded by HMPREF0322_RS13860 and (HMPREF0322_RS08210 or HMPREF0322_RS16945).
- 1-isohexadecanoyl-sn-glycerol 3-phosphate (14-methyl-pentadecanoyl, iso-C16) + fa6coa,Iso-C16:0 CoA Isohexadecanoyl-CoA → Coenzyme A + proton + 1,2-diisohexadecanoyl-sn-glycerol 3-phosphate (14-methyl-pentadecanoyl, iso-C16) in the cytosol. isohexadecanoyl-1-acylglycerol-3-phosphate O-acyltransferase (EC 2.3.1.51), encoded by HMPREF0322_RS08180.
- CTP + proton + 1,2-diisohexadecanoyl-sn-glycerol 3-phosphate (14-methyl-pentadecanoyl, iso-C16) → CDP-1,2-diisohexadecanoylglycerol (14-methyl-pentadecanoyl, iso-C16) + Diphosphate in the cytosol. isohexadecanoyl-phosphatidate cytidylyltransferase (EC 2.7.7.41), encoded by HMPREF0322_RS06900.
- CDP-1,2-diisohexadecanoylglycerol (14-methyl-pentadecanoyl, iso-C16) + Glycerol 3-phosphate → CMP + proton + Phosphatidylglycerophosphate (14-methylpentadecanoyl, iso-C16) in the cytosol. isohexadecanoyl-CDPdiacylglycerolsn-glycerol-3-phosphate 3-phosphatidyltransferase (EC 2.7.8.5), encoded by HMPREF0322_RS12625.
- CDP-1,2-diisohexadecanoylglycerol (14-methyl-pentadecanoyl, iso-C16) + L-serine → CMP + proton + Phosphatidylserine (14-methyl-pentadecanoyl, iso-C16) in the cytosol. isohexadecanoyl-CDPdiacylglycerol-serine O-phosphatidyltransferase (EC 2.7.8.8), encoded by HMPREF0322_RS10315.
- proton + Phosphatidylserine (14-methyl-pentadecanoyl, iso-C16) → Carbon dioxide + Phosphatidylethanolamine (14-methyl-pentadecanoyl, iso-C16) in the cytosol. isohexadecanoyl-phosphatidylserine decarboxylase (EC 4.1.1.65), encoded by HMPREF0322_RS07445.
- Glycerol 3-phosphate + fa11coa, Iso-C17:0 CoA Isoheptadecanoyl-CoA → 1-isoheptadecanoyl-sn-glycerol 3-phosphate (15-methyl-hexadecanoyl, iso-C17) + Coenzyme A in the cytosol. isoheptadecanoyl-glycerol-3-phosphate O-acyltransferase (EC 2.3.1.15), encoded by HMPREF0322_RS13860 and (HMPREF0322_RS16945 or HMPREF0322_RS08210).
- 1-isoheptadecanoyl-sn-glycerol 3-phosphate (15-methyl-hexadecanoyl, iso-C17) + fa11coa, Iso-C17:0 CoA Isoheptadecanoyl-CoA → Coenzyme A + 1,2-diisoheptadecanoyl-sn-glycerol 3-phosphate (15-methyl-hexadecanoyl, iso-C17) in the cytosol. isoheptadecanoyl-1-acylglycerol-3-phosphate O-acyltransferase (EC 2.3.1.51), encoded by HMPREF0322_RS08180.
- CTP + proton + 1,2-diisoheptadecanoyl-sn-glycerol 3-phosphate (15-methyl-hexadecanoyl, iso-C17) → CDP-1,2-diisoheptadecanoylglycerol (15-methyl-hexadecanoyl, iso-C17) + Diphosphate in the cytosol. isoheptadecanoyl-phosphatidate cytidylyltransferase (EC 2.7.7.41), encoded by HMPREF0322_RS06900.
- CDP-1,2-diisoheptadecanoylglycerol (15-methyl-hexadecanoyl, iso-C17) + Glycerol 3-phosphate → CMP + proton + Phosphatidylglycerophosphate (15-methyl-hexadecanoyl, iso-C17) in the cytosol. isoheptadecanoyl-CDPdiacylglycerolsn-glycerol-3-phosphate 3-phosphatidyltransferase (EC 2.7.8.5), encoded by HMPREF0322_RS12625.
- Water + Phosphatidylglycerophosphate (15-methyl-hexadecanoyl, iso-C17) → Phosphatidylglycerol (15-methyl-hexadecanoyl, iso-C17) + hydrogenphosphate in the cytosol. isoheptadecanoyl-Phosphatidylglycerophosphate phosphohydrolase (EC 3.1.3.27), no gene assigned.
- CDP-1,2-diisoheptadecanoylglycerol (15-methyl-hexadecanoyl, iso-C17) + L-serine → CMP + proton + Phosphatidylserine (15-methyl-hexadecanoyl, iso-C17) in the cytosol. isoheptadecanoyl-CDPdiacylglycerol-serine O-phosphatidyltransferase (EC 2.7.8.8), encoded by HMPREF0322_RS10315.
- proton + Phosphatidylserine (15-methyl-hexadecanoyl, iso-C17) → Carbon dioxide + Phosphatidylethanolamine (15-methyl-hexadecanoyl, iso-C17) in the cytosol. isoheptadecanoyl-phosphatidylserine decarboxylase (EC 4.1.1.65), encoded by HMPREF0322_RS07445.
- CTP + Glycerol 3-phosphate + proton → CDPglycerol + Diphosphate in the cytosol. glycerol-3-phosphate cytidylyltransferase (EC 2.7.7.39), no gene assigned.
- Glycerol 3-phosphate + Nicotinamide adenine dinucleotide ⇌ Dihydroxyacetone phosphate + proton + Nicotinamide adenine dinucleotide - reduced in the cytosol. Glycerol-3-Phosphate Dehydrogenase (NAD) (EC 1.1.1.94), encoded by HMPREF0322_RS08215.
- Dihydroxyacetone phosphate + Water → glycerone + hydrogenphosphate in the cytosol. Alkaline Phosphatase (EC 3.1.3.1), encoded by HMPREF0322_RS00410.
- Glycerol 3-phosphate + Nicotinamide adenine dinucleotide phosphate → Dihydroxyacetone phosphate + proton + Nicotinamide adenine dinucleotide phosphate - reduced in the cytosol. glycerol-3-phosphate dehydrogenase (NADP) (EC 1.1.1.94), encoded by HMPREF0322_RS08215.
- 1,2-Diacyl-sn-glycerol (didodecanoyl, n-C12:0) + ATP → ADP + proton + 1,2-didodecanoyl-sn-glycerol 3-phosphate in the cytosol. diacylglycerol kinase (n-C12:0) (EC 2.7.1.107), encoded by HMPREF0322_RS21400.
- 1,2-Diacyl-sn-glycerol (ditetradecanoyl, n-C14:0) + ATP → ADP + proton + 1,2-ditetradecanoyl-sn-glycerol 3-phosphate in the cytosol. diacylglycerol kinase (n-C14:0) (EC 2.7.1.107), encoded by HMPREF0322_RS21400.
- 1,2-Diacyl-sn-glycerol (ditetradec-7-enoyl, n-C14:1) + ATP → ADP + proton + 1,2-ditetradec-7-enoyl-sn-glycerol 3-phosphate in the cytosol. diacylglycerol kinase (n-C14:1) (EC 2.7.1.107), encoded by HMPREF0322_RS21400.
- 1,2-Diacyl-sn-glycerol (dihexadecanoyl, n-C16:0) + ATP → ADP + proton + 1,2-dihexadecanoyl-sn-glycerol 3-phosphate in the cytosol. diacylglycerol kinase (n-C16:0) (EC 2.7.1.107), encoded by HMPREF0322_RS21400.
- 1,2-Diacyl-sn-glycerol (dihexadec-9-enoyl, n-C16:1) + ATP → ADP + proton + 1,2-dihexadec-9-enoyl-sn-glycerol 3-phosphate in the cytosol. diacylglycerol kinase (n-C16:1) (EC 2.7.1.107), encoded by HMPREF0322_RS21400.
- 1,2-Diacyl-sn-glycerol (dioctadecanoyl, n-C18:0) + ATP → ADP + proton + 1,2-dioctadecanoyl-sn-glycerol 3-phosphate in the cytosol. diacylglycerol kinase (n-C18:0) (EC 2.7.1.107), encoded by HMPREF0322_RS21400.
- 1,2-Diacyl-sn-glycerol (dioctadec-11-enoyl, n-C18:1) + ATP → ADP + proton + 1,2-dioctadec-11-enoyl-sn-glycerol 3-phosphate in the cytosol. diacylglycerol kinase (n-C18:1) (EC 2.7.1.107), encoded by HMPREF0322_RS21400.
- 1,2-Dianteisoheptadecanoyl-sn-glycerol + ATP → ADP + proton + 1,2-dianteisoheptadecanoyl-sn-glycerol 3-phosphate (14-methyl-hexadecanoyl, anteiso-C17) in the cytosol. anteisoheptadecanoyl-Diacylglycerol kinase (EC 2.7.1.107), encoded by HMPREF0322_RS21400.
- 1,2-Dianteisopentadecanoyl-sn-glycerol + ATP → ADP + proton + 1,2-dianteisopentadecanoyl-sn-glycerol 3-phosphate (12-methyl-tetradecanoyl, anteiso-C15) in the cytosol. anteisopentadecanoyl-Diacylglycerol kinase (EC 2.7.1.107), encoded by HMPREF0322_RS21400.
- 1,2-Diisoheptadecanoyl-sn-glycerol + ATP → ADP + proton + 1,2-diisoheptadecanoyl-sn-glycerol 3-phosphate (15-methyl-hexadecanoyl, iso-C17) in the cytosol. isoheptadecanoyl-Diacylglycerol kinase (EC 2.7.1.107), encoded by HMPREF0322_RS21400.
- 1,2-Diisohexadecanoyl-sn-glycerol + ATP → ADP + proton + 1,2-diisohexadecanoyl-sn-glycerol 3-phosphate (14-methyl-pentadecanoyl, iso-C16) in the cytosol. isohexadecanoyl-Diacylglycerol kinase (EC 2.7.1.107), encoded by HMPREF0322_RS21400.
- 1,2-Diisopentadecanoyl-sn-glycerol + ATP → ADP + proton + 1,2-diisopentadecanoyl-sn-glycerol 3-phosphate (13-methyl-tetradecanoyl, iso-C15) in the cytosol. isopentadecanoyl-Diacylglycerol kinase (EC 2.7.1.107), encoded by HMPREF0322_RS21400.
- 1,2-Diisotetradecanoyl-sn-glycerol + ATP → ADP + proton + 1,2-diisotetradecanoyl-sn-glycerol 3-phosphate (12-methyl-tridecanoyl, iso-C14) in the cytosol. isotetradecanoyl-Diacylglycerol kinase (EC 2.7.1.107), encoded by HMPREF0322_RS21400.
- 1-Acyl-sn-glycero-3-phosphoethanolamine (n-C12:0) + Water → laurate + sn-Glycero-3-phosphoethanolamine + proton in the cytosol. Lysophospholipase L1 (2-acylglycerophosphoethanolamine, n-C12:0) (EC 3.1.1.5), encoded by HMPREF0322_RS06060.
- 1-Acyl-sn-glycero-3-phosphoethanolamine (n-C14:0) + Water → sn-Glycero-3-phosphoethanolamine + proton + tetradecanoate (n-C14:0) in the cytosol. Lysophospholipase L1 (2-acylglycerophosphoethanolamine, n-C14:0) (EC 3.1.1.5), encoded by HMPREF0322_RS06060.
- 1-Acyl-sn-glycero-3-phosphoethanolamine (n-C14:1) + Water → sn-Glycero-3-phosphoethanolamine + proton + tetradecenoate (n-C14:1) in the cytosol. Lysophospholipase L1 (2-acylglycerophosphoethanolamine, n-C14:1) (EC 3.1.1.5), encoded by HMPREF0322_RS06060.
- 1-Acyl-sn-glycero-3-phosphoethanolamine (n-C16:0) + Water → sn-Glycero-3-phosphoethanolamine + proton + Hexadecanoate (n-C16:0) in the cytosol. Lysophospholipase L1 (2-acylglycerophosphoethanolamine, n-C16:0) (EC 3.1.1.5), encoded by HMPREF0322_RS06060.
- 1-Acyl-sn-glycero-3-phosphoethanolamine (n-C16:1) + Water → sn-Glycero-3-phosphoethanolamine + proton + Hexadecenoate (n-C16:1) in the cytosol. Lysophospholipase L1 (2-acylglycerophosphoethanolamine, n-C16:1) (EC 3.1.1.5), encoded by HMPREF0322_RS06060.
- 1-Acyl-sn-glycero-3-phosphoethanolamine (n-C18:0) + Water → sn-Glycero-3-phosphoethanolamine + proton + octadecanoate (n-C18:0) in the cytosol. Lysophospholipase L1 (2-acylglycerophosphoethanolamine, n-C18:0) (EC 3.1.1.5), encoded by HMPREF0322_RS06060.
- 1-Acyl-sn-glycero-3-phosphoethanolamine (n-C18:1) + Water → sn-Glycero-3-phosphoethanolamine + proton + octadecenoate (n-C18:1) in the cytosol. Lysophospholipase L1 (2-acylglycerophosphoethanolamine, n-C18:1) (EC 3.1.1.5), encoded by HMPREF0322_RS06060.
- 1-Acyl-sn-glycero-3-phosphoglycerol (n-C12:0) + Water → laurate + Glycerophosphoglycerol + proton in the cytosol. Lysophospholipase L1 (2-acylglycerophosphoglycerol, n-C12:0) (EC 3.1.1.5), encoded by HMPREF0322_RS06060.
- 1-Acyl-sn-glycero-3-phosphoglycerol (n-C14:0) + Water → Glycerophosphoglycerol + proton + tetradecanoate (n-C14:0) in the cytosol. Lysophospholipase L1 (2-acylglycerophosphoglycerol, n-C14:0) (EC 3.1.1.5), encoded by HMPREF0322_RS06060.
- 1-Acyl-sn-glycero-3-phosphoglycerol (n-C14:1) + Water → Glycerophosphoglycerol + proton + tetradecenoate (n-C14:1) in the cytosol. Lysophospholipase L1 (2-acylglycerophosphoglycerol, n-C14:1) (EC 3.1.1.5), encoded by HMPREF0322_RS06060.
- 1-Acyl-sn-glycero-3-phosphoglycerol (n-C16:0) + Water → Glycerophosphoglycerol + proton + Hexadecanoate (n-C16:0) in the cytosol. Lysophospholipase L1 (2-acylglycerophosphoglycerol, n-C16:0) (EC 3.1.1.5), encoded by HMPREF0322_RS06060.
- 1-Acyl-sn-glycero-3-phosphoglycerol (n-C16:1) + Water → Glycerophosphoglycerol + proton + Hexadecenoate (n-C16:1) in the cytosol. Lysophospholipase L1 (2-acylglycerophosphoglycerol, n-C16:1) (EC 3.1.1.5), encoded by HMPREF0322_RS06060.
- 1-Acyl-sn-glycero-3-phosphoglycerol (n-C18:0) + Water → Glycerophosphoglycerol + proton + octadecanoate (n-C18:0) in the cytosol. Lysophospholipase L1 (2-acylglycerophosphoglycerol, n-C18:0) (EC 3.1.1.5), encoded by HMPREF0322_RS06060.
- 1-Acyl-sn-glycero-3-phosphoglycerol (n-C18:1) + Water → Glycerophosphoglycerol + proton + octadecenoate (n-C18:1) in the cytosol. Lysophospholipase L1 (2-acylglycerophosphoglycerol, n-C18:1) (EC 3.1.1.5), encoded by HMPREF0322_RS06060.
- 2-dodecanoyl-sn-glycerol 3-phosphate + Water → laurate + Glycerol 3-phosphate + 2 proton in the cytosol. Lysophospholipase L2 (2-acylglycerophosphotidate, n-C12:0) (EC 3.1.1.5), encoded by HMPREF0322_RS06060.
- 2-tetradecanoyl-sn-glycerol 3-phosphate + Water → Glycerol 3-phosphate + 2 proton + tetradecanoate (n-C14:0) in the cytosol. Lysophospholipase L2 (2-acylglycerophosphotidate, n-C14:0) (EC 3.1.1.5), encoded by HMPREF0322_RS06060.
- 2-tetradec-7-enoyl-sn-glycerol 3-phosphate + Water → Glycerol 3-phosphate + 2 proton + tetradecenoate (n-C14:1) in the cytosol. Lysophospholipase L2 (2-acylglycerophosphotidate, n-C14:1) (EC 3.1.1.5), encoded by HMPREF0322_RS06060.
- 2-hexadecanoyl-sn-glycerol 3-phosphate + Water → Glycerol 3-phosphate + 2 proton + Hexadecanoate (n-C16:0) in the cytosol. Lysophospholipase L2 (2-acylglycerophosphotidate, n-C16:0) (EC 3.1.1.5), encoded by HMPREF0322_RS06060.
- 2-hexadec-9-enoyl-sn-glycerol 3-phosphate + Water → Glycerol 3-phosphate + 2 proton + Hexadecenoate (n-C16:1) in the cytosol. Lysophospholipase L2 (2-acylglycerophosphotidate, n-C16:1) (EC 3.1.1.5), encoded by HMPREF0322_RS06060.
- 2-octadecanoyl-sn-glycerol 3-phosphate + Water → Glycerol 3-phosphate + 2 proton + octadecanoate (n-C18:0) in the cytosol. Lysophospholipase L2 (2-acylglycerophosphotidate, n-C18:0) (EC 3.1.1.5), encoded by HMPREF0322_RS06060.
- 2-octadec-11-enoyl-sn-glycerol 3-phosphate + Water → Glycerol 3-phosphate + 2 proton + octadecenoate (n-C18:1) in the cytosol. Lysophospholipase L2 (2-acylglycerophosphotidate, n-C18:1) (EC 3.1.1.5), encoded by HMPREF0322_RS06060.
- 2-Acyl-sn-glycero-3-phosphoethanolamine (n-C12:0) + Water → laurate + sn-Glycero-3-phosphoethanolamine + proton in the cytosol. Lysophospholipase L2 (2-acylglycerophosphoethanolamine, n-C12:0) (EC 3.1.1.5), encoded by HMPREF0322_RS06060.
- 2-Acyl-sn-glycero-3-phosphoethanolamine (n-C14:0) + Water → sn-Glycero-3-phosphoethanolamine + proton + tetradecanoate (n-C14:0) in the cytosol. Lysophospholipase L2 (2-acylglycerophosphoethanolamine, n-C14:0) (EC 3.1.1.5), encoded by HMPREF0322_RS06060.
- 2-Acyl-sn-glycero-3-phosphoethanolamine (n-C14:1) + Water → sn-Glycero-3-phosphoethanolamine + proton + tetradecenoate (n-C14:1) in the cytosol. Lysophospholipase L2 (2-acylglycerophosphoethanolamine, n-C14:1) (EC 3.1.1.5), encoded by HMPREF0322_RS06060.
- 2-Acyl-sn-glycero-3-phosphoethanolamine (n-C16:0) + Water → sn-Glycero-3-phosphoethanolamine + proton + Hexadecanoate (n-C16:0) in the cytosol. Lysophospholipase L2 (2-acylglycerophosphoethanolamine, n-C16:0) (EC 3.1.1.5), encoded by HMPREF0322_RS06060.
- 2-Acyl-sn-glycero-3-phosphoethanolamine (n-C16:1) + Water → sn-Glycero-3-phosphoethanolamine + proton + Hexadecenoate (n-C16:1) in the cytosol. Lysophospholipase L2 (2-acylglycerophosphoethanolamine, n-C16:1) (EC 3.1.1.5), encoded by HMPREF0322_RS06060.
- 2-Acyl-sn-glycero-3-phosphoethanolamine (n-C18:0) + Water → sn-Glycero-3-phosphoethanolamine + proton + octadecanoate (n-C18:0) in the cytosol. Lysophospholipase L2 (2-acylglycerophosphoethanolamine, n-C18:0) (EC 3.1.1.5), encoded by HMPREF0322_RS06060.
- 2-Acyl-sn-glycero-3-phosphoethanolamine (n-C18:1) + Water → sn-Glycero-3-phosphoethanolamine + proton + octadecenoate (n-C18:1) in the cytosol. Lysophospholipase L2 (2-acylglycerophosphoethanolamine, n-C18:1) (EC 3.1.1.5), encoded by HMPREF0322_RS06060.
- 2-Acyl-sn-glycero-3-phosphoglycerol (n-C12:0) + Water → laurate + Glycerophosphoglycerol + proton in the cytosol. Lysophospholipase L2 (2-acylglycerophosphoglycerol, n-C12:0) (EC 3.1.1.5), encoded by HMPREF0322_RS06060.
- 2-Acyl-sn-glycero-3-phosphoglycerol (n-C14:0) + Water → Glycerophosphoglycerol + proton + tetradecanoate (n-C14:0) in the cytosol. Lysophospholipase L2 (2-acylglycerophosphoglycerol, n-C14:0) (EC 3.1.1.5), encoded by HMPREF0322_RS06060.
- 2-Acyl-sn-glycero-3-phosphoglycerol (n-C14:1) + Water → Glycerophosphoglycerol + proton + tetradecenoate (n-C14:1) in the cytosol. Lysophospholipase L2 (2-acylglycerophosphoglycerol, n-C14:1) (EC 3.1.1.5), encoded by HMPREF0322_RS06060.
- 2-Acyl-sn-glycero-3-phosphoglycerol (n-C16:0) + Water → Glycerophosphoglycerol + proton + Hexadecanoate (n-C16:0) in the cytosol. Lysophospholipase L2 (2-acylglycerophosphoglycerol, n-C16:0) (EC 3.1.1.5), encoded by HMPREF0322_RS06060.
- 2-Acyl-sn-glycero-3-phosphoglycerol (n-C16:1) + Water → Glycerophosphoglycerol + proton + Hexadecenoate (n-C16:1) in the cytosol. Lysophospholipase L2 (2-acylglycerophosphoglycerol, n-C16:1) (EC 3.1.1.5), encoded by HMPREF0322_RS06060.
- 2-Acyl-sn-glycero-3-phosphoglycerol (n-C18:0) + Water → Glycerophosphoglycerol + proton + octadecanoate (n-C18:0) in the cytosol. Lysophospholipase L2 (2-acylglycerophosphoglycerol, n-C18:0) (EC 3.1.1.5), encoded by HMPREF0322_RS06060.
- 2-Acyl-sn-glycero-3-phosphoglycerol (n-C18:1) + Water → Glycerophosphoglycerol + proton + octadecenoate (n-C18:1) in the cytosol. Lysophospholipase L2 (2-acylglycerophosphoglycerol, n-C18:1) (EC 3.1.1.5), encoded by HMPREF0322_RS06060.

Subsystem: Glycerophospholipid metabolism